Organism: Aleadryas rufinucha. Proteins placed by automatic annotation (unreviewed entries).

Sub-pathway: UDP-alpha-D-xylose from UDP-alpha-D-glucuronate
Step 1 of 1: UDP-glucuronate decarboxylase (EC 4.1.1.35). Genes: Uxs1 (ALERUF_R02789, A0A7K8HDV4)
  UDP-alpha-D-glucuronate + H(+) = UDP-alpha-D-xylose + CO2 [RHEA:23916]

Pathway: UDP-alpha-D-xylose biosynthesis (nucleotide-sugar biosynthesis) in Aleadryas rufinucha.
